Pathway: Pentose phosphate pathway - Corynebacterium guangdongense
KEGG pathway cgf00030
Organism: Corynebacterium guangdongense (Prokaryotes > Bacteria > Actinomycetota > Corynebacterium)
Genes are placed on KEGG's reference pathway by orthology. The organism may not use every step.
Class: Metabolism > Carbohydrate metabolism

Pentose phosphate pathway (Pentose phosphate cycle) (module M00004, complete in this genome)
(1) beta-D-Glucose 6-phosphate => D-Glucono-1,5-lactone 6-phosphate. beta-D-Glucose 6-phosphate + NADP+ <=> D-Glucono-1,5-lactone 6-phosphate + NADPH + H+ (R02736, EC 1.1.1.363, 1.1.1.49). Catalysed by glucose-6-phosphate 1-dehydrogenase: zwf1 (CGUA_06930), zwf2 (CGUA_09750). Alternatively: beta-D-Glucose 6-phosphate + NAD+ <=> D-Glucono-1,5-lactone 6-phosphate + NADH + H+ (R10907, EC 1.1.1.363). Catalysed by glucose-6-phosphate 1-dehydrogenase: zwf1, zwf2.
(2) D-Glucono-1,5-lactone 6-phosphate => 6-Phospho-D-gluconate. D-Glucono-1,5-lactone 6-phosphate + H2O <=> 6-Phospho-D-gluconate (R02035, EC 3.1.1.31). Catalysed by 6-phosphogluconolactonase: pgl (CGUA_06940).
(3) 6-Phospho-D-gluconate => D-Ribulose 5-phosphate. 6-Phospho-D-gluconate + NADP+ <=> D-Ribulose 5-phosphate + CO2 + NADPH + H+ (R01528, EC 1.1.1.44). Catalysed by 6-phosphogluconate dehydrogenase: gndA (CGUA_06530). Alternatively: 6-Phospho-D-gluconate + NAD+ <=> D-Ribulose 5-phosphate + CO2 + NADH + H+ (R10221, EC 1.1.1.343). Catalysed by 6-phosphogluconate dehydrogenase: gndA.
(4) D-Ribulose 5-phosphate <=> D-Xylulose 5-phosphate (R01529, EC 5.1.3.1). Catalysed by ribulose-phosphate 3-epimerase: rpe (CGUA_07010).
(5) From the product of step 3: D-Ribulose 5-phosphate <=> D-Ribose 5-phosphate. D-Ribose 5-phosphate <=> D-Ribulose 5-phosphate (R01056, EC 5.3.1.6). Catalysed by ribose 5-phosphate isomerase B: ywlF (CGUA_04800), rpiB (CGUA_10585).
(6) D-Ribose 5-phosphate + D-Xylulose 5-phosphate <=> Sedoheptulose 7-phosphate + D-Glyceraldehyde 3-phosphate. Sedoheptulose 7-phosphate + D-Glyceraldehyde 3-phosphate <=> D-Ribose 5-phosphate + D-Xylulose 5-phosphate (R01641, EC 2.2.1.1). Catalysed by transketolase: tkt (CGUA_06920).
(7) Sedoheptulose 7-phosphate + D-Glyceraldehyde 3-phosphate <=> D-Erythrose 4-phosphate + D-Fructose 6-phosphate (R08575, EC 2.2.1.2). Catalysed by transaldolase: tal (CGUA_06925).
(8) D-Erythrose 4-phosphate + D-Xylulose 5-phosphate <=> D-Fructose 6-phosphate + D-Glyceraldehyde 3-phosphate. D-Fructose 6-phosphate + D-Glyceraldehyde 3-phosphate <=> D-Erythrose 4-phosphate + D-Xylulose 5-phosphate (R01067, EC 2.2.1.1). Catalysed by transketolase: tkt.
(9) D-Fructose 6-phosphate <=> alpha-D-Glucose 6-phosphate. alpha-D-Glucose 6-phosphate <=> D-Fructose 6-phosphate (R13199, EC 5.3.1.9). Catalysed by glucose-6-phosphate isomerase: pgi (CGUA_03975).
(10) alpha-D-Glucose 6-phosphate <=> beta-D-Glucose 6-phosphate (R02739, EC 5.3.1.9). Catalysed by glucose-6-phosphate isomerase: pgi.

Formaldehyde assimilation, ribulose monophosphate pathway (module M00345, partly present)
(1) D-Ribulose 5-phosphate + Formaldehyde <=> D-arabino-Hex-3-ulose 6-phosphate. Reaction R05338. No gene is listed for this step.
(2) D-arabino-Hex-3-ulose 6-phosphate <=> D-Fructose 6-phosphate. Reaction R05339. No gene is listed for this step.
(3) D-Fructose 6-phosphate => D-Fructose 1,6-bisphosphate. ATP + D-Fructose 6-phosphate <=> ADP + D-Fructose 1,6-bisphosphate (R00756, EC 2.7.1.11). Catalysed by ATP-dependent phosphofructokinase / diphosphate-dependent phosphofructokinase: pfkA (CGUA_05735).
(4) D-Fructose 1,6-bisphosphate <=> D-Glyceraldehyde 3-phosphate. D-Fructose 1,6-bisphosphate <=> Glycerone phosphate + D-Glyceraldehyde 3-phosphate (R01068, EC 4.1.2.13). Catalysed by fructose-bisphosphate aldolase, class II: fba (CGUA_11915).

Further reactions
  D-Ribose 5-phosphate <=> 5-Phospho-alpha-D-ribose 1-diphosphate. ATP + D-Ribose 5-phosphate <=> AMP + 5-Phospho-alpha-D-ribose 1-diphosphate (R01049, EC 2.7.6.1). Catalysed by ribose-phosphate pyrophosphokinase: prs (CGUA_04400).
  D-Xylulose 5-phosphate => D-Glyceraldehyde 3-phosphate. D-Xylulose 5-phosphate + Orthophosphate <=> Acetyl phosphate + D-Glyceraldehyde 3-phosphate + H2O (R01621, EC 4.1.2.9). Catalysed by xylulose-5-phosphate/fructose-6-phosphate phosphoketolase: xpkA (CGUA_01340).
  D-Fructose 6-phosphate <=> D-Fructose 1,6-bisphosphate. Diphosphate + D-Fructose 6-phosphate <=> Orthophosphate + D-Fructose 1,6-bisphosphate (R00764, EC 2.7.1.90). Catalysed by ATP-dependent phosphofructokinase / diphosphate-dependent phosphofructokinase: pfkA.
  D-Fructose 1,6-bisphosphate => D-Fructose 6-phosphate. D-Fructose 1,6-bisphosphate + H2O <=> D-Fructose 6-phosphate + Orthophosphate (R00762, EC 3.1.3.11). Catalysed by fructose-1,6-bisphosphatase II: glpX (CGUA_04625).
  alpha-D-Glucose 6-phosphate <=> beta-D-Fructose 6-phosphate (R02740, EC 5.3.1.9). Catalysed by glucose-6-phosphate isomerase: pgi.
  D-Gluconic acid => 6-Phospho-D-gluconate. ATP + D-Gluconic acid <=> ADP + 6-Phospho-D-gluconate (R01737, EC 2.7.1.12). Catalysed by gluconokinase: gntK (CGUA_10800); gluconokinase: xylB2 (CGUA_12855).
  D-Ribose <=> D-Ribose 5-phosphate. ATP + D-Ribose <=> ADP + D-Ribose 5-phosphate (R01051, EC 2.7.1.15). Catalysed by ribokinase: rbsK (CGUA_01520).
  alpha-D-Ribose 1-phosphate <=> D-Ribose 5-phosphate (R01057, EC 5.4.2.2). Catalysed by phosphoglucomutase: pgm (CGUA_11035).
  2-Deoxy-D-ribose 5-phosphate <=> D-Glyceraldehyde 3-phosphate. 2-Deoxy-D-ribose 5-phosphate <=> D-Glyceraldehyde 3-phosphate + Acetaldehyde (R01066, EC 4.1.2.4). Catalysed by deoxyribose-phosphate aldolase: deoC (CGUA_01445).
  Deoxyribose <=> 2-Deoxy-D-ribose 5-phosphate. 2-Deoxy-D-ribose 5-phosphate + ADP <=> Deoxyribose + ATP (R02750, EC 2.7.1.15). Catalysed by ribokinase: rbsK.

Modules complete in this genome
  Pentose phosphate pathway (Pentose phosphate cycle) (M00004)
  PRPP biosynthesis, ribose-5P => PRPP (M00005)
  Pentose phosphate pathway, oxidative phase, glucose-6P => ribulose-5P (M00006)
  Pentose phosphate pathway, non-oxidative phase, fructose-6P => ribose-5P (M00007)
